EMBL GEMs Methylomonas denitrificans FJG1: Arginine and proline metabolism
Organism: Methylomonas denitrificans FJG1
33 reactions and 28 genes.
The model file names no subsystems; reactions are grouped by the subsystem or pathway that their identifiers have in BiGG, VMH, KEGG or MetaCyc, so a group may be only a fragment of its pathway.

reaction | equation | compartment | EC | gene rule | PMID
Acetylornithine deacetylase | N2-Acetyl-L-ornithine + H2O → Acetate + Ornithine | cytosol | 3.5.1.16 | - | -
Ornithine carbamoyltransferase | Carbamoyl phosphate + Ornithine ⇌ L-Citrulline + H+ + Phosphate | cytosol | 2.1.3.3 | WP_062329279.1 | -
Argininosuccinate synthase | L-Aspartate + ATP + L-Citrulline → AMP + N(omega)-(L-Arginino)succinate + H+ + Diphosphate | cytosol | 6.3.4.5 | WP_062329272.1 | -
Argininosuccinate lyase | N(omega)-(L-Arginino)succinate ⇌ L-Arginine + Fumarate | cytosol | 4.3.2.1 | WP_036278631.1 | -
Arginine decarboxylase | L-Arginine + H+ → Agmatine + CO2 | cytosol | 4.1.1.19 | WP_062328392.1 | -
Ornithine transaminase | 2-Oxoglutarate + Ornithine → L-Glutamate + L-Glutamate 5-semialdehyde | cytosol | 2.6.1.13 | WP_036276405.1 | -
L-glutamate 5-semialdehyde dehydratase (spontaneous) | L-Glutamate 5-semialdehyde → 1-Pyrroline-5-carboxylate + H+ + H2O | cytosol | - | none (spontaneous) | -
1-pyrroline-5-carboxylate dehydrogenase | 1-Pyrroline-5-carboxylate + 2 H2O + NAD+ → L-Glutamate + H+ + NADH | cytosol | 1.5.1.12 | WP_036273289.1 | -
N-acetylglutamate synthase | Acetyl-CoA + L-Glutamate → N-Acetyl-L-glutamate + CoA + H+ | cytosol | 2.3.1.1 | WP_052141966.1 or WP_062329274.1 | -
Acetylglutamate kinase | N-Acetyl-L-glutamate + ATP → N-Acetyl-L-glutamyl 5-phosphate + ADP | cytosol | 2.7.2.8 | WP_036273198.1 | -
N-acetyl-g-glutamyl-phosphate reductase | N-Acetyl-L-glutamate 5-semialdehyde + NADP+ + Phosphate ⇌ N-Acetyl-L-glutamyl 5-phosphate + H+ + NADPH | cytosol | 1.2.1.38 | WP_036274695.1 | -
Acetylornithine transaminase | N2-Acetyl-L-ornithine + 2-Oxoglutarate ⇌ N-Acetyl-L-glutamate 5-semialdehyde + L-Glutamate | cytosol | 2.6.1.11 | WP_036274893.1 or WP_036276405.1 | -
Glutamate 5-kinase | ATP + L-Glutamate → ADP + L-Glutamate 5-phosphate | cytosol | 2.7.2.11 | WP_036272820.1 | -
Glutamate-5-semialdehyde dehydrogenase | L-Glutamate 5-phosphate + H+ + NADPH → L-Glutamate 5-semialdehyde + NADP+ + Phosphate | cytosol | 1.2.1.41 | WP_036275858.1 | -
2-keto-4-methylthiobutyrate transamination | L-Glutamate + 2-keto-4-methylthiobutyrate → 2-Oxoglutarate + L-Methionine | cytosol | 2.6.1.5, 2.6.1.57 | - | -
4-aminobutyrate transaminase | 4-Aminobutanoate + 2-Oxoglutarate → L-Glutamate + Succinic semialdehyde | cytosol | 2.6.1.19 | WP_036274893.1 | -
Succinate-semialdehyde dehydrogenase (NAD) | H2O + NAD+ + Succinic semialdehyde → 2 H+ + NADH + Succinate | cytosol | 1.2.1.24 | WP_036272035.1 or WP_036274818.1 or WP_036278906.1 | -
Succinate-semialdehyde dehydrogenase (NADP) | H2O + NADP+ + Succinic semialdehyde → 2 H+ + NADPH + Succinate | cytosol | 1.2.1.79 | WP_036272035.1 or WP_036274818.1 | -
Putrescine Transaminase | 2-Oxoglutarate + Putrescine → 4-Aminobutanal + L-Glutamate | cytosol | 2.6.1.82 | WP_036276405.1 | -
Aminobutyraldehyde dehydrogenase | 4-Aminobutanal + H2O + NAD+ → 4-Aminobutanoate + 2 H+ + NADH | cytosol | 1.2.1.3 | - | -
Pyrroline-5-carboxylate reductase | 1-Pyrroline-5-carboxylate + 2 H+ + NADPH → NADP+ + L-Proline | cytosol | 1.5.1.2 | WP_036273115.1 | -
Proline dehydrogenase | FAD + L-Proline → 1-Pyrroline-5-carboxylate + FADH2 + H+ | cytosol | 1.5.99.8 | WP_036273289.1 | -
Adenosylmethionine decarboxylase | S-Adenosyl-L-methionine + H+ → S-Adenosylmethioninamine + CO2 | cytosol | 4.1.1.50 | WP_036277248.1 | -
Spermidine synthase | S-Adenosylmethioninamine + Putrescine → 5-Methylthioadenosine + H+ + Spermidine | cytosol | 2.5.1.16 | WP_036274179.1 or WP_036278902.1 | -
5  methylthioadenosine phosphorylase | 5-Methylthioadenosine + Phosphate → Adenine + 5-Methylthio-5-deoxy-D-ribose 1-phosphate | cytosol | 2.4.2.28 | WP_036274118.1 | -
5-methylthioribose-1-phosphate isomerase | 5-Methylthio-5-deoxy-D-ribose 1-phosphate ⇌ 5-Methylthio-5-deoxy-D-ribulose 1-phosphate | cytosol | 5.3.1.23 | WP_036272239.1 | -
5-Methylthio-5-deoxy-D-ribulose 1-phosphate dehydratase | 5-Methylthio-5-deoxy-D-ribulose 1-phosphate → H2O + 2,3-diketo-5-methylthio-1-phosphopentane | cytosol | 4.2.1.109 | WP_062328408.1 | -
2,3-diketo-5-methylthio-1-phosphopentane degradation reaction | 3 H2O + 2 NAD+ + 2,3-diketo-5-methylthio-1-phosphopentane → Formate + 4 H+ + 2 NADH + Phosphate + 2-keto-4-methylthiobutyrate | cytosol | - | - | -
Glutathionylspermidine synthetase | ATP + Reduced glutathione + Spermidine → ADP + Glutathionylspermidine + H+ + Phosphate | cytosol | 6.3.1.8, 6.3.1.9 | WP_036273258.1 | -
Glutathionylspermidine amidase | Glutathionylspermidine + H2O → Reduced glutathione + Spermidine | cytosol | 3.5.1.-, 3.5.1.78 | WP_036273258.1 | -
Aminopeptidase (pro-gly) | H2O + L-Prolinylglycine → Glycine + L-Proline | cytosol | - | WP_036275276.1 or WP_036275337.1 | -
Arginine decarboxylase | L-Arginine + H+ → Agmatine + CO2 | periplasm | 4.1.1.19 | WP_062328392.1 | -
Carbamoyl-phosphate synthase (glutamine-hydrolysing) | 2 ATP + L-Glutamine + H2O + Bicarbonate → 2 ADP + Carbamoyl phosphate + L-Glutamate + 2 H+ + Phosphate | cytosol | 6.3.5.5 | WP_036273672.1 or WP_036273674.1 or (WP_036273672.1 and WP_036273674.1) | -